Organism: Thermomonas brevis. Proteins placed by automatic annotation (unreviewed entries).

Member: 4-hydroxybenzoate polyprenyltransferase (EC 2.5.1.39). Genes: ubiA (H9L17_08130, A0A7G9QPE3)
  all-trans-octaprenyl diphosphate + 4-hydroxybenzoate = 4-hydroxy-3-(all-trans-octaprenyl)benzoate + diphosphate [RHEA:27782]
Member: 2-methoxy-6-polyprenyl-1,4-benzoquinol methylase (EC 2.1.1.201); demethylmenaquinone methyltransferase (EC 2.1.1.163). Genes: ubiE (H9L17_09245, A0A7G9QPZ2)
  a 2-methoxy-6-(all-trans-polyprenyl)benzene-1,4-diol + S-adenosyl-L-methionine = a 5-methoxy-2-methyl-3-(all-trans-polyprenyl)benzene-1,4-diol + S-adenosyl-L-homocysteine + H(+) [RHEA:28286]
  a 2-demethylmenaquinol + S-adenosyl-L-methionine = a menaquinol + S-adenosyl-L-homocysteine + H(+) [RHEA:42640]
Member: 3-demethylubiquinol 3-O-methyltransferase (EC 2.1.1.64); 2-polyprenyl-6-hydroxyphenol methylase (EC 2.1.1.222). Genes: ubiG (H9L17_02360, A0A7G9QUK6)
  a 3-demethylubiquinol + S-adenosyl-L-methionine = a ubiquinol + S-adenosyl-L-homocysteine + H(+) [RHEA:44380]
  a 3-(all-trans-polyprenyl)benzene-1,2-diol + S-adenosyl-L-methionine = a 2-methoxy-6-(all-trans-polyprenyl)phenol + S-adenosyl-L-homocysteine + H(+) [RHEA:31411]
Member: 3-demethoxyubiquinol 3-hydroxylase (EC 1.14.99.60). Genes: coq7 (H9L17_07020, A0A7G9QWZ2)
  a 5-methoxy-2-methyl-3-(all-trans-polyprenyl)benzene-1,4-diol + AH2 + O2 = a 3-demethylubiquinol + A + H2O [RHEA:50908]
Other members. Genes: ubiJ (H9L17_09865, A0A7G9QQA2), ubiB (H9L17_09870, A0A7G9QQA3), ubiH (H9L17_11760, A0A7G9QR89), H9L17_11765 (A0A7G9QR90), ubiU (H9L17_03675, A0A7G9QV87), ubiV (H9L17_03680, A0A7G9QV88), ubiT (H9L17_03695, A0A7G9QV91), ubiK (H9L17_10015, A0A7G9QXW9)

Pathway: ubiquinone biosynthesis (cofactor biosynthesis) in Thermomonas brevis.
